Lipid metabolism > sphingolipid biosynthesis
Carpinus fangiana, MapMan bin assignment (PLAZA 5.0)

Identifier: 5.4
Parent bin: Lipid metabolism
Child terms with annotated genes: Lipid metabolism > sphingolipid biosynthesis > serine C-palmitoyltransferase complex (5); Lipid metabolism > sphingolipid biosynthesis > delta-8 sphingolipid desaturase (SLD) (3); Lipid metabolism > sphingolipid biosynthesis > ceramide glucosyltransferase (GCS) (1); Lipid metabolism > sphingolipid biosynthesis > ceramide kinase (1); Lipid metabolism > sphingolipid biosynthesis > glycosylinositol phosphorylceramide (GIPC) biosynthesis (6); Lipid metabolism > sphingolipid biosynthesis > serine C-palmitoyltransferase regulator (ORM) (2); Lipid metabolism > sphingolipid biosynthesis > ketosphinganine reductase (TSC10) (1); Lipid metabolism > sphingolipid biosynthesis > sphingobase hydroxylase (SBH) (4); Lipid metabolism > sphingolipid biosynthesis > delta-4 sphingolipid desaturase (DSD) (2); Lipid metabolism > sphingolipid biosynthesis > ceramide synthase (LOH) (3); Lipid metabolism > sphingolipid biosynthesis > sphingosine transfer protein (1); Lipid metabolism > sphingolipid biosynthesis > sphingoid long-chain base kinase (1); Lipid metabolism > sphingolipid biosynthesis > sphingoid long-chain base phosphate phosphatase (2)

Lipid metabolism > sphingolipid biosynthesis > serine C-palmitoyltransferase complex (5):
Cfa006516, Cfa007178, Cfa018729, Cfa022805, Cfa025927

Lipid metabolism > sphingolipid biosynthesis > delta-8 sphingolipid desaturase (SLD) (3):
- Cfa017963
- Cfa003859
- Cfa024939

Lipid metabolism > sphingolipid biosynthesis > ceramide glucosyltransferase (GCS) (1):
- Cfa003181

Lipid metabolism > sphingolipid biosynthesis > ceramide kinase (1):
- Cfa013565

Lipid metabolism > sphingolipid biosynthesis > glycosylinositol phosphorylceramide (GIPC) biosynthesis (6):
Cfa001354, Cfa006383, Cfa008249, Cfa011201, Cfa011624, Cfa017283

Lipid metabolism > sphingolipid biosynthesis > serine C-palmitoyltransferase regulator (ORM) (2):
- Cfa003776
- Cfa022603

Lipid metabolism > sphingolipid biosynthesis > ketosphinganine reductase (TSC10) (1):
Cfa015952

Lipid metabolism > sphingolipid biosynthesis > sphingobase hydroxylase (SBH) (4):
Cfa008991, Cfa007539, Cfa023271, Cfa018252

Lipid metabolism > sphingolipid biosynthesis > delta-4 sphingolipid desaturase (DSD) (2):
Cfa000422, Cfa021982

Lipid metabolism > sphingolipid biosynthesis > ceramide synthase (LOH) (3):
Cfa008826, Cfa022851, Cfa004523

Lipid metabolism > sphingolipid biosynthesis > sphingosine transfer protein (1):
- Cfa000833

Lipid metabolism > sphingolipid biosynthesis > sphingoid long-chain base kinase (1):
- Cfa018662

Lipid metabolism > sphingolipid biosynthesis > sphingoid long-chain base phosphate phosphatase (2):
- Cfa020124
- Cfa025525
